Galactose metabolism in Lomentospora prolificans

Class: Carbohydrate metabolism. Proteins placed by automatic annotation (unreviewed entries).

Member: galactokinase (EC 2.7.1.6). Genes: jhhlp_006833 (A0A2N3N2V4)
  alpha-D-galactose + ATP = alpha-D-galactose 1-phosphate + ADP + H(+) [RHEA:13553]
Member: UDP-glucose--hexose-1-phosphate uridylyltransferase (EC 2.7.7.12). Genes: jhhlp_005989 (A0A2N3N4N0)
  alpha-D-galactose 1-phosphate + UDP-alpha-D-glucose = alpha-D-glucose 1-phosphate + UDP-alpha-D-galactose [RHEA:13989]
Member: UDP-glucose 4-epimerase (EC 5.1.3.2). Genes: jhhlp_005931 (A0A2N3N4H5)
  UDP-alpha-D-glucose = UDP-alpha-D-galactose [RHEA:22168]
